# Protein translocation > mitochondrion > inner mitochondrion membrane TIM translocation system

Organism: Cenchrus purpureus
Source: MapMan bin assignment (PLAZA 5.0)

Protein translocation > mitochondrion > inner mitochondrion membrane TIM translocation system > component Pam16 (7):
GWHGAORA018293, GWHGAORA018326, GWHGAORA029954, GWHGAORA030072, GWHGAORA046302, GWHGAORA046328, GWHGAORA052318

Protein translocation > mitochondrion > inner mitochondrion membrane TIM translocation system > component Pam18 (6):
- GWHGAORA019827
- GWHGAORA050738
- GWHGAORA041262
- GWHGAORA033618
- GWHGAORA033665
- GWHGAORA041286

Protein translocation > mitochondrion > inner mitochondrion membrane TIM translocation system > component Tim44 (2):
- GWHGAORA050524
- GWHGAORA020088

Protein translocation > mitochondrion > inner mitochondrion membrane TIM translocation system > component Tim17 (16):
GWHGAORA002257 GWHGAORA002347 GWHGAORA004782 GWHGAORA006334 GWHGAORA006335 GWHGAORA027908 GWHGAORA027910 GWHGAORA027942 GWHGAORA027943 GWHGAORA028629 GWHGAORA028640 GWHGAORA036370 GWHGAORA049500 GWHGAORA049501 GWHGAORA056335 GWHGAORA064054

Protein translocation > mitochondrion > inner mitochondrion membrane TIM translocation system > component Tim23 (9):
GWHGAORA060198 GWHGAORA062671 GWHGAORA018635 GWHGAORA025989 GWHGAORA054138 GWHGAORA021819 GWHGAORA024780 GWHGAORA051991 GWHGAORA025957

Protein translocation > mitochondrion > inner mitochondrion membrane TIM translocation system > component Tim21 (2):
- GWHGAORA026963
- GWHGAORA055326

Protein translocation > mitochondrion > inner mitochondrion membrane TIM translocation system > phosphatase component Tim50 (5):
GWHGAORA044897, GWHGAORA035574, GWHGAORA031512, GWHGAORA038527, GWHGAORA003556

Protein translocation > mitochondrion > inner mitochondrion membrane TIM translocation system > component B14-7 (4):
GWHGAORA008622 GWHGAORA025056 GWHGAORA025029 GWHGAORA060484

Identifier: 23.2.3
Parent bin: Protein translocation > mitochondrion
Child terms with annotated genes: Protein translocation > mitochondrion > inner mitochondrion membrane TIM translocation system > component Pam16 (7); Protein translocation > mitochondrion > inner mitochondrion membrane TIM translocation system > component Pam18 (6); Protein translocation > mitochondrion > inner mitochondrion membrane TIM translocation system > component Tim44 (2); Protein translocation > mitochondrion > inner mitochondrion membrane TIM translocation system > component Tim17 (16); Protein translocation > mitochondrion > inner mitochondrion membrane TIM translocation system > component Tim23 (9); Protein translocation > mitochondrion > inner mitochondrion membrane TIM translocation system > component Tim21 (2); Protein translocation > mitochondrion > inner mitochondrion membrane TIM translocation system > phosphatase component Tim50 (5); Protein translocation > mitochondrion > inner mitochondrion membrane TIM translocation system > component B14-7 (4)
